UMP biosynthesis via salvage pathway in Tolypocladium ophioglossoides CBS 100239

Class: Pyrimidine metabolism. Proteins placed by automatic annotation (unreviewed entries).

Sub-pathway: UMP from uridine
Step 1 of 1: uridine/cytidine kinase (EC 2.7.1.48). Genes: TOPH_03742 (A0A0L0NC42)
  cytidine + ATP = CMP + ADP + H(+) [RHEA:24674]
  uridine + ATP = UMP + ADP + H(+) [RHEA:16825]
